Organism: Pseudomonas orientalis. Proteins placed by automatic annotation (unreviewed entries).

Sub-pathway: L-homocysteine from S-adenosyl-L-homocysteine
Step 1 of 1: adenosylhomocysteinase (EC 3.13.2.1). Genes: ahcY (SAMN04490197_3270, A0A1H2G4W9)
  S-adenosyl-L-homocysteine + H2O = L-homocysteine + adenosine [RHEA:21708]

Pathway: L-homocysteine biosynthesis (amino-acid biosynthesis) in Pseudomonas orientalis.
